# Monobactam biosynthesis - Vitis vinifera (wine grape)
KEGG pathway vvi00261
Organism: Vitis vinifera (wine grape) (Eukaryotes > Plants > Eudicots > Grape family)
Projected from a reference pathway through KEGG orthologs, so not all of it need apply to this organism.
Class: Metabolism > Biosynthesis of other secondary metabolites

[Reactions]
L-Aspartate => 4-Phospho-L-aspartate. ATP + L-Aspartate <=> ADP + 4-Phospho-L-aspartate (R00480, EC 2.7.2.4). Catalysed by aspartate kinase: 100260089, 100267777; bifunctional aspartokinase / homoserine dehydrogenase 1: 100258602.
Sulfate => Adenylyl sulfate. ATP + Sulfate <=> Diphosphate + Adenylyl sulfate (R00529, EC 2.7.7.4). Catalysed by 3'-phosphoadenosine 5'-phosphosulfate synthase: 100252345, 100259752.
Pyruvate + L-Aspartate 4-semialdehyde => (2S,4S)-4-Hydroxy-2,3,4,5-tetrahydrodipicolinate. L-Aspartate 4-semialdehyde + Pyruvate <=> (2S,4S)-4-Hydroxy-2,3,4,5-tetrahydrodipicolinate + H2O (R10147, EC 4.3.3.7). Catalysed by 4-hydroxy-tetrahydrodipicolinate synthase: 100262665.
(2S,4S)-4-Hydroxy-2,3,4,5-tetrahydrodipicolinate => 2,3,4,5-Tetrahydrodipicolinate. 2,3,4,5-Tetrahydrodipicolinate + NAD+ + H2O <=> (2S,4S)-4-Hydroxy-2,3,4,5-tetrahydrodipicolinate + NADH + H+ (R04198, EC 1.17.1.8). Catalysed by 4-hydroxy-tetrahydrodipicolinate reductase: 100268085.
(2S,4S)-4-Hydroxy-2,3,4,5-tetrahydrodipicolinate => 2,3,4,5-Tetrahydrodipicolinate. 2,3,4,5-Tetrahydrodipicolinate + NADP+ + H2O <=> (2S,4S)-4-Hydroxy-2,3,4,5-tetrahydrodipicolinate + NADPH + H+ (R04199, EC 1.17.1.8). Catalysed by 4-hydroxy-tetrahydrodipicolinate reductase: 100268085.

[Other genes on the map]
100245641: uncharacterized protein LOC100245641 [K00133; EC 1.2.1.11]
